Glycolysis / Gluconeogenesis - Proteus penneri
KEGG pathway ppee00010
Organism: Proteus penneri (Prokaryotes > Bacteria > Enterobacteria > Proteus)
Genes are placed on KEGG's reference pathway by orthology. The organism may not use every step.
Only part of this genome's gene assignments is listed here.
Class: Metabolism > Carbohydrate metabolism

Glycolysis is the process of converting glucose into pyruvate and generating small amounts of ATP (energy) and NADH (reducing power). It is a central pathway that produces important precursor metabolites: six-carbon compounds of glucose-6P and fructose-6P and three-carbon compounds of glycerone-P, glyceraldehyde-3P, glycerate-3P, phosphoenolpyruvate, and pyruvate. Acetyl-CoA, another important precursor metabolite, is produced by oxidative decarboxylation of pyruvate. When the enzyme genes of this pathway are examined in completely sequenced genomes, the reaction steps of three-carbon compounds from glycerone-P to pyruvate form a conserved core module, which is found in almost all organisms and which sometimes contains operon structures in bacterial genomes. Gluconeogenesis is a synthesis pathway of glucose from noncarbohydrate precursors. It is essentially a reversal of glycolysis with minor variations of alternative paths.

Gluconeogenesis, oxaloacetate => fructose-6P (module M00003, complete in this genome):
1) Oxaloacetate => Phosphoenolpyruvate. ATP + Oxaloacetate <=> ADP + Phosphoenolpyruvate + CO2 (R00341, EC 4.1.1.49). Catalysed by phosphoenolpyruvate carboxykinase (ATP): pckA (I6G31_10085).
2) Phosphoenolpyruvate <=> 2-Phospho-D-glycerate. 2-Phospho-D-glycerate <=> Phosphoenolpyruvate + H2O (R00658, EC 4.2.1.11). Catalysed by enolase 1/2/3: eno (I6G31_05445).
3) 2-Phospho-D-glycerate <=> 3-Phospho-D-glycerate (R01518, EC 5.4.2.11). Catalysed by 2,3-bisphosphoglycerate-dependent phosphoglycerate mutase: gpmA (I6G31_04180); 2,3-bisphosphoglycerate-dependent phosphoglycerate mutase: gpmB (I6G31_06495).
4) 3-Phospho-D-glycerate <=> 3-Phospho-D-glyceroyl phosphate. ATP + 3-Phospho-D-glycerate <=> ADP + 3-Phospho-D-glyceroyl phosphate (R01512, EC 2.7.2.3). Catalysed by phosphoglycerate kinase: pgk (I6G31_05390).
5) 3-Phospho-D-glyceroyl phosphate <=> D-Glyceraldehyde 3-phosphate. D-Glyceraldehyde 3-phosphate + Orthophosphate + NAD+ <=> 3-Phospho-D-glyceroyl phosphate + NADH + H+ (R01061, EC 1.2.1.12). Catalysed by glyceraldehyde 3-phosphate dehydrogenase (phosphorylating): gapA (I6G31_17365).
6) D-Glyceraldehyde 3-phosphate <=> Glycerone phosphate (R01015, EC 5.3.1.1). Catalysed by triosephosphate isomerase (TIM): tpiA (I6G31_09315).
7) Glycerone phosphate + D-Glyceraldehyde 3-phosphate <=> D-Fructose 1,6-bisphosphate. D-Fructose 1,6-bisphosphate <=> Glycerone phosphate + D-Glyceraldehyde 3-phosphate (R01068, EC 4.1.2.13). Catalysed by fructose-bisphosphate aldolase, class II: fbaA (I6G31_05385); fructose-bisphosphate aldolase, class I: fbaB (I6G31_16895).
8) D-Fructose 1,6-bisphosphate => D-Fructose 6-phosphate. D-Fructose 1,6-bisphosphate + H2O <=> D-Fructose 6-phosphate + Orthophosphate (R00762, EC 3.1.3.11). Catalysed by fructose-1,6-bisphosphatase II: glpX (I6G31_17240); fructose-1,6-bisphosphatase I: fbp (I6G31_07995).

Pyruvate oxidation, pyruvate => acetyl-CoA (module M00307, complete in this genome):
1) Pyruvate + Thiamin diphosphate => 2-(alpha-Hydroxyethyl)thiamine diphosphate. Pyruvate + Thiamin diphosphate <=> 2-(alpha-Hydroxyethyl)thiamine diphosphate + CO2 (R00014, EC 1.2.4.1). Catalysed by pyruvate dehydrogenase E1 component: aceE (I6G31_14485).
2) 2-(alpha-Hydroxyethyl)thiamine diphosphate + Enzyme N6-(lipoyl)lysine <=> [Dihydrolipoyllysine-residue acetyltransferase] S-acetyldihydrolipoyllysine + Thiamin diphosphate (R03270, EC 1.2.4.1). Catalysed by pyruvate dehydrogenase E1 component: aceE.
3) [Dihydrolipoyllysine-residue acetyltransferase] S-acetyldihydrolipoyllysine <=> Acetyl-CoA + Enzyme N6-(dihydrolipoyl)lysine. Acetyl-CoA + Enzyme N6-(dihydrolipoyl)lysine <=> CoA + [Dihydrolipoyllysine-residue acetyltransferase] S-acetyldihydrolipoyllysine (R02569, EC 2.3.1.12). Catalysed by pyruvate dehydrogenase E2 component (dihydrolipoyllysine-residue acetyltransferase): aceF (I6G31_14490).
- Alternative to steps 1-3: Pyruvate => Acetyl-CoA. Pyruvate + CoA + NAD+ <=> Acetyl-CoA + CO2 + NADH + H+ (R00209, EC 1.2.1.104). Catalysed by pyruvate dehydrogenase E1 component: aceE; dihydrolipoyl dehydrogenase: lpdA (I6G31_14495); pyruvate dehydrogenase E2 component (dihydrolipoyllysine-residue acetyltransferase): aceF.
4) Enzyme N6-(dihydrolipoyl)lysine <=> Enzyme N6-(lipoyl)lysine. Enzyme N6-(dihydrolipoyl)lysine + NAD+ <=> Enzyme N6-(lipoyl)lysine + NADH + H+ (R07618, EC 1.8.1.4). Catalysed by dihydrolipoyl dehydrogenase: lpdA.

Glycolysis (Embden-Meyerhof pathway), glucose => pyruvate (module M00001, partly present):
1) alpha-D-Glucose => alpha-D-Glucose 6-phosphate. Reaction R01786 or R02189 or R09085.
2) alpha-D-Glucose 6-phosphate <=> D-Fructose 6-phosphate (R13199, EC 5.3.1.9). Catalysed by glucose-6-phosphate isomerase: pgi (I6G31_11345).
3) D-Fructose 6-phosphate => D-Fructose 1,6-bisphosphate. ATP + D-Fructose 6-phosphate <=> ADP + D-Fructose 1,6-bisphosphate (R00756, EC 2.7.1.11). Catalysed by 6-phosphofructokinase 1: pfkA (I6G31_09325).
4) D-Fructose 1,6-bisphosphate <=> Glycerone phosphate + D-Glyceraldehyde 3-phosphate. Reaction R01068 (fbaA, fbaB), as in step 7 of module M00003.
5) Glycerone phosphate <=> D-Glyceraldehyde 3-phosphate. Reaction R01015 (tpiA), as in step 6 of module M00003.
6) D-Glyceraldehyde 3-phosphate <=> 3-Phospho-D-glyceroyl phosphate. Reaction R01061 (gapA), as in step 5 of module M00003.
7) 3-Phospho-D-glyceroyl phosphate <=> 3-Phospho-D-glycerate. Reaction R01512 (pgk), as in step 4 of module M00003.
8) 3-Phospho-D-glycerate <=> 2-Phospho-D-glycerate. Reaction R01518 (gpmA, gpmB), as in step 3 of module M00003.
9) 2-Phospho-D-glycerate <=> Phosphoenolpyruvate. Reaction R00658 (eno), as in step 2 of module M00003.
10) Phosphoenolpyruvate => Pyruvate. ATP + Pyruvate <=> ADP + Phosphoenolpyruvate (R00200, EC 2.7.1.40). Catalysed by pyruvate kinase: pyk (I6G31_00380), pykF (I6G31_01700), pyk (I6G31_12300).

Further reactions:
- alpha-D-Glucose <=> beta-D-Glucose (R01602, EC 5.1.3.3). Catalysed by aldose 1-epimerase: galM (I6G31_14765).
- alpha-D-Glucose 6-phosphate <=> beta-D-Glucose 6-phosphate (R02739, EC 5.1.3.15, 5.3.1.9). Catalysed by glucose-6-phosphate 1-epimerase: I6G31_17360; glucose-6-phosphate isomerase: pgi.
- alpha-D-Glucose 6-phosphate <=> beta-D-Fructose 6-phosphate (R02740, EC 5.3.1.9). Catalysed by glucose-6-phosphate isomerase: pgi.
- Pyruvate <=> Phosphoenolpyruvate. ATP + Pyruvate + H2O <=> AMP + Phosphoenolpyruvate + Orthophosphate (R00199, EC 2.7.9.2). Catalysed by pyruvate, water dikinase: ppsA (I6G31_01775).
- Acetate => Acetyl-CoA. ATP + Acetate + CoA <=> AMP + Diphosphate + Acetyl-CoA (R00235, EC 6.2.1.1). Catalysed by acetyl-CoA synthetase: acs (I6G31_09990).
- Acetaldehyde <=> Acetate. Acetaldehyde + NAD+ + H2O <=> Acetate + NADH + H+ (R00710, EC 1.2.1.3). Catalysed by aldehyde dehydrogenase (NAD+): I6G31_14215.
- Ethanol <=> Acetaldehyde. Ethanol + NAD+ <=> Acetaldehyde + NADH + H+ (R00754, EC 1.1.1.1). Catalysed by S-(hydroxymethyl)glutathione dehydrogenase / alcohol dehydrogenase: I6G31_04480; acetaldehyde dehydrogenase / alcohol dehydrogenase: adhE (I6G31_17460); alcohol dehydrogenase: yiaY (I6G31_03750).
- D-Glucose 1-phosphate => alpha-D-Glucose. D-Glucose 1-phosphate + H2O <=> alpha-D-Glucose + Orthophosphate (R00947, EC 3.1.3.10). Catalysed by glucose-1-phosphatase: yihX (I6G31_10735).
- D-Glucose 1-phosphate <=> alpha-D-Glucose 6-phosphate (R00959, EC 5.4.2.2). Catalysed by phosphoglucomutase: pgm (I6G31_04375).
- D-Glucose => alpha-D-Glucose 6-phosphate. Protein N(pi)-phospho-L-histidine + D-Glucose <=> Protein histidine + alpha-D-Glucose 6-phosphate (R02738, EC 2.7.1.199). Catalysed by sugar PTS system EIIA component: crr (I6G31_15280); glucose PTS system EIICB or EIICBA component: ptsG (I6G31_12885); maltose/glucose PTS system EIICB component: I6G31_10225.
- Salicin => Salicin 6-phosphate. Protein N(pi)-phospho-L-histidine + Salicin <=> Protein histidine + Salicin 6-phosphate (R04394, EC 2.7.1.-). Catalysed by sugar PTS system EIIA component: crr.
- Salicin 6-phosphate => beta-D-Glucose 6-phosphate. Salicin 6-phosphate + H2O <=> Salicyl alcohol + beta-D-Glucose 6-phosphate (R05134, EC 3.2.1.86). Catalysed by 6-phospho-beta-glucosidase: I6G31_10400.
- Arbutin => Arbutin 6-phosphate. Protein N(pi)-phospho-L-histidine + Arbutin <=> Protein histidine + Arbutin 6-phosphate (R05132, EC 2.7.1.-). Catalysed by sugar PTS system EIIA component: crr.
- Arbutin 6-phosphate => beta-D-Glucose 6-phosphate. Arbutin 6-phosphate + H2O <=> Hydroquinone + beta-D-Glucose 6-phosphate (R05133, EC 3.2.1.86). Catalysed by 6-phospho-beta-glucosidase: I6G31_10400.

Modules complete in this genome:
- Glycolysis, core module involving three-carbon compounds (M00002)
- Gluconeogenesis, oxaloacetate => fructose-6P (M00003)
- Pyruvate oxidation, pyruvate => acetyl-CoA (M00307)
